One subsystem of EMBL GEMs Thermoanaerobacterium thermosaccharolyticum DSM 571, a genome-scale metabolic model of Thermoanaerobacterium thermosaccharolyticum DSM 571: 23 reactions and 21 genes.
The model file names no subsystems; reactions are grouped by the subsystem or pathway that their identifiers have in BiGG, VMH, KEGG or MetaCyc, so a group may be only a fragment of its pathway.

1. Acetylornithine deacetylase, EC 3.5.1.16
   N2-Acetyl-L-ornithine + H2O -> Acetate + Ornithine  (cytosol)

2. Ornithine carbamoyltransferase, EC 2.1.3.3
   Carbamoyl phosphate + Ornithine <-> L-Citrulline + H+ + Phosphate  (cytosol)
   Genes: argF

3. Argininosuccinate synthase, EC 6.3.4.5
   L-Aspartate + ATP + L-Citrulline -> AMP + N(omega)-(L-Arginino)succinate + H+ + Diphosphate  (cytosol)
   Genes: TTHE_RS01220

4. Argininosuccinate lyase, EC 4.3.2.1
   N(omega)-(L-Arginino)succinate <-> L-Arginine + Fumarate  (cytosol)
   Genes: argH

5. Arginine decarboxylase, EC 4.1.1.19
   L-Arginine + H+ -> Agmatine + CO2  (cytosol)
   Genes: TTHE_RS01065 or TTHE_RS08010

6. Agmatinase, EC 3.5.3.11
   Agmatine + H2O -> Putrescine + Urea  (cytosol)
   Genes: speB

7. Putrescine Transaminase, EC 2.6.1.82
   2-Oxoglutarate + Putrescine -> 4-Aminobutanal + L-Glutamate  (cytosol)
   Genes: TTHE_RS01925

8. N-acetylglutamate synthase, EC 2.3.1.1
   Acetyl-CoA + L-Glutamate -> N-Acetyl-L-glutamate + Coenzyme A + H+  (cytosol)
   Genes: argJ or rimI

9. Acetylglutamate kinase, EC 2.7.2.8
   N-Acetyl-L-glutamate + ATP -> N-Acetyl-L-glutamyl 5-phosphate + ADP  (cytosol)
   Genes: argB

10. N-acetyl-g-glutamyl-phosphate reductase, EC 1.2.1.38
   N-Acetyl-L-glutamate 5-semialdehyde + Nicotinamide adenine dinucleotide phosphate + Phosphate <-> N-Acetyl-L-glutamyl 5-phosphate + H+ + Nicotinamide adenine dinucleotide phosphate - reduced  (cytosol)
   Genes: argC

11. Acetylornithine transaminase, EC 2.6.1.11
   N2-Acetyl-L-ornithine + 2-Oxoglutarate <-> N-Acetyl-L-glutamate 5-semialdehyde + L-Glutamate  (cytosol)
   Genes: TTHE_RS01205

12. Glutamate 5-kinase, EC 2.7.2.11
   ATP + L-Glutamate -> ADP + L-Glutamate 5-phosphate  (cytosol)
   Genes: proB

13. Glutamate-5-semialdehyde dehydrogenase, EC 1.2.1.41
   L-Glutamate 5-phosphate + H+ + Nicotinamide adenine dinucleotide phosphate - reduced -> L-Glutamate 5-semialdehyde + Nicotinamide adenine dinucleotide phosphate + Phosphate  (cytosol)
   Genes: TTHE_RS06415

14. L-glutamate 5-semialdehyde dehydratase (spontaneous)
   L-Glutamate 5-semialdehyde -> 1-Pyrroline-5-carboxylate + H+ + H2O  (cytosol)
   Genes: none (spontaneous)

15. Pyrroline-5-carboxylate reductase, EC 1.5.1.2
   1-Pyrroline-5-carboxylate + 2 H+ + Nicotinamide adenine dinucleotide phosphate - reduced -> Nicotinamide adenine dinucleotide phosphate + L-Proline  (cytosol)
   Genes: proC

16. Pyrroline-5-carboxylate reductase(nadh), EC 1.5.99.8
   1-Pyrroline-5-carboxylate + 2 H+ + Nicotinamide adenine dinucleotide - reduced -> Nicotinamide adenine dinucleotide + L-Proline  (cytosol)
   Genes: proC

17. Spermidine synthase, EC 2.5.1.16
   S-Adenosylmethioninamine + Putrescine -> 5-Methylthioadenosine + H+ + Spermidine  (cytosol)
   Genes: speE

18. Methylthioadenosine nucleosidase, EC 3.2.2.9
   5-Methylthioadenosine + H2O -> 5-Methylthio-D-ribose + Adenine  (cytosol)
   Genes: TTHE_RS06090

19. Ornithine cyclodeaminase, EC 4.3.1.12
   Ornithine -> Ammonium + L-Proline  (cytosol)
   Genes: TTHE_RS01875

20. Ornithine Decarboxylase, EC 4.1.1.17
   H+ + Ornithine -> CO2 + Putrescine  (cytosol)
   Genes: TTHE_RS08010

21. Ornithine transaminase, EC 2.6.1.13
   2-Oxoglutarate + Ornithine -> L-Glutamate + L-Glutamate 5-semialdehyde  (cytosol)
   Genes: TTHE_RS01925 or TTHE_RS01205

22. Adenosylmethionine decarboxylase, EC 4.1.1.50
   S-Adenosyl-L-methionine + H+ -> S-Adenosylmethioninamine + CO2  (cytosol)
   Genes: speD

23. Carbamoyl-phosphate synthase (glutamine-hydrolysing), EC 6.3.5.5
   2 ATP + L-Glutamine + H2O + Bicarbonate -> 2 ADP + Carbamoyl phosphate + L-Glutamate + 2 H+ + Phosphate  (cytosol)
   Genes: WP_013296798.1 and carB

Genes: argB, argJ, rimI, TTHE_RS01205, speD, speB, argC, TTHE_RS01065, TTHE_RS08010, argH, TTHE_RS01220, WP_013296798.1, carB, TTHE_RS06415, proB, TTHE_RS06090, argF, TTHE_RS01875, TTHE_RS01925, proC, speE

Subsystem: Arginine and proline metabolism